One subsystem of Path2Models BMID000000140827, a genome-scale metabolic model of Sulfurovum sp. (strain NBC37-1): 5 reactions and 4 genes.
The model assigns no subsystems; reactions are grouped by the KEGG pathway of their KEGG reaction, so a group may be only a fragment of its pathway. Arrows are two-way because the pipeline did not curate directions.

1. D-glyceraldehyde-3-phosphate aldose-ketose-isomerase, EC 5.3.1.1
   glycerone phosphate <-> D-glyceraldehyde 3-phosphate  (intracellular)
   Genes: SUN_2202 or MetaCyc_GH25_2236_MONOMER

2. 1D-myo-Inositol 4-phosphate phosphohydrolase, EC 3.1.3.25
   H2O + 1D-myo-inositol 4-phosphate(2-) <-> myo-inositol + phosphate  (intracellular)
   Genes: SUN_0908

3. 1D-myo-Inositol 3-phosphate phosphohydrolase, EC 3.1.3.25
   H2O + 1D-myo-inositol 3-phosphate(2-) <-> myo-inositol + phosphate  (intracellular)
   Genes: SUN_0908 or MetaCyc_GH25_923_MONOMER

4. 1D-myo-Inositol 1-phosphate phosphohydrolase, EC 3.1.3.25
   H2O + 1D-myo-inositol 1-phosphate(2-) <-> myo-inositol + phosphate  (intracellular)
   Genes: SUN_0908 or MetaCyc_GH25_923_MONOMER

5. 1D-myo-inositol-3-phosphate lyase (isomerizing), EC 5.5.1.4
   beta-D-glucose 6-phosphate(2-) <-> 1D-myo-inositol 3-phosphate(2-)  (intracellular)

Subsystem: Inositol phosphate metabolism